MapMan bin: Protein homeostasis > protein quality control > cytosolic  Hsp70 chaperone system > co-chaperone (Hsp40)
Species: Beta vulgaris subsp. vulgaris
Database: MapMan bin assignment (MapMan store resource 534)
Identifier: 19.1.5.2
Parent bin: Protein homeostasis > protein quality control > cytosolic  Hsp70 chaperone system

Genes assigned to this bin (11):
bv1_013720_ckar, bv1_018140_eauu, bv1_023120_ogut, bv2_043650_oyzr, bv4_093420_jcsx, bv5_102720_omgq, bv5_115330_ureq, bv6_154840_tduc, bv7_171270_mgfh, bv9_209610_zafa, bv9_217100_yzss
